# Plant reproduction > gametogenesis > female gametophyt > central cell formation > regulatory protein *(GCD1)

Organism: Solanum tuberosum
Source: MapMan bin assignment (Mercator4 v7, UniTato)

Genes assigned to this bin (1):
- Soltu.DM.05G027240

Identifier: 28.1.2.4.2
Parent bin: Plant reproduction > gametogenesis > female gametophyt > central cell formation
